Organism: Gluconobacter roseus NBRC 3990. Proteins placed by automatic annotation (unreviewed entries).

Sub-pathway: malonyl-CoA from acetyl-CoA
Step 1 of 1: biotin carboxylase (EC 6.3.4.14). Genes: accC-1 (GRO01_09160, A0A4Y3M215), accB_3 (GRO01_22060, A0A4Y3M5U9), GRO01_26500 (A0A4Y3M8J0)
  N(6)-biotinyl-L-lysyl-[protein] + hydrogencarbonate + ATP = N(6)-carboxybiotinyl-L-lysyl-[protein] + ADP + phosphate + H(+) [RHEA:13501]
Step 1 of 1: acetyl-CoA carboxytransferase (EC 2.1.3.15). Genes: accA (GRO01_04930, A0A4Y3M3H4), accD (GRO01_24680, A0A4Y3M6K7)
  N(6)-carboxybiotinyl-L-lysyl-[protein] + acetyl-CoA = N(6)-biotinyl-L-lysyl-[protein] + malonyl-CoA [RHEA:54728]

Pathway: malonyl-CoA biosynthesis (lipid metabolism) in Gluconobacter roseus NBRC 3990.
